Nucleotide Salvage Pathway in Stappia indica SBBC 49
Subsystem of EMBL GEMs Stappia indica SBBC 49, a genome-scale metabolic model of Stappia indica SBBC 49. It holds 80 reactions and 58 genes.
The model file names no subsystems; reactions are grouped by the subsystem or pathway that their identifiers have in BiGG, VMH, KEGG or MetaCyc, so a group may be only a fragment of its pathway.

1. Adenylate kinase, EC 2.7.4.3
   AMP + ATP <-> 2 ADP  (cytosol)
   Genes: WP_067216472.1

2. Adentylate kinase (GTP), EC 2.7.4.4
   AMP + GTP <-> ADP + GDP  (cytosol)
   Genes: WP_067216472.1

3. Adenylate cyclase, EC 4.6.1.1
   ATP -> CAMP + Diphosphate  (cytosol)
   Genes: WP_067217069.1 or WP_067218787.1 or WP_067219906.1 or WP_088946079.1 or (WP_067218787.1 and WP_067221989.1)

4. 3',5'-cyclic-nucleotide phosphodiesterase, EC 3.1.4.53
   CAMP + H2O -> AMP + H+  (cytosol)
   Genes: WP_067215632.1 or WP_067220569.1 or WP_083206119.1

5. AMP nucleosidase, EC 3.2.2.4
   AMP + H2O -> Adenine + Alpha-D-Ribose 5-phosphate  (cytosol)
   Genes: WP_083206271.1

6. Adenine deaminase, EC 3.5.4.2
   Adenine + H+ + H2O -> Hypoxanthine + Ammonium  (cytosol)
   Genes: WP_067217146.1

7. Hypoxanthine dehydrogenase, EC 1.17.1.4
   H2O + Hypoxanthine + NAD+ -> H+ + NADH + Xanthine  (cytosol)
   Genes: WP_067222081.1 or WP_067223437.1 or WP_067223439.1 or (WP_067214960.1 and WP_067214962.1)

8. Purine-nucleoside phosphorylase (Xanthosine), EC 2.4.2.1
   Phosphate + Xanthosine <-> Alpha-D-Ribose 1-phosphate + Xanthine  (cytosol)
   Genes: WP_067220064.1

9. Purine-nucleoside phosphorylase (Adenosine), EC 2.4.2.1
   Adenosine + Phosphate <-> Adenine + Alpha-D-Ribose 1-phosphate  (cytosol)
   Genes: WP_067220064.1

10. Adenine phosphoribosyltransferase, EC 2.4.2.8
   Adenine + 5-Phospho-alpha-D-ribose 1-diphosphate -> AMP + Diphosphate  (cytosol)
   Genes: WP_067217780.1 or WP_067224280.1

11. Purine-nucleoside phosphorylase (Deoxyadenosine), EC 2.4.2.1
   Deoxyadenosine + Phosphate <-> 2-Deoxy-D-ribose 1-phosphate + Adenine  (cytosol)
   Genes: WP_067220064.1

12. Deoxyuridine phosphorylase, EC 2.4.2.4
   Deoxyuridine + Phosphate <-> 2-Deoxy-D-ribose 1-phosphate + Uracil  (cytosol)
   Genes: WP_067220064.1 or WP_067220069.1

13. Purine-nucleoside phosphorylase (Deoxyguanosine), EC 2.4.2.4
   Deoxyguanosine + Phosphate <-> 2-Deoxy-D-ribose 1-phosphate + Guanine  (cytosol)
   Genes: WP_067220064.1

14. Purine-nucleoside phosphorylase (Deoxyinosine), EC 2.4.2.4
   Deoxyinosine + Phosphate <-> 2-Deoxy-D-ribose 1-phosphate + Hypoxanthine  (cytosol)
   Genes: WP_067220064.1

15. Thymidine phosphorylase, EC 2.4.2.4
   Phosphate + Thymidine <-> 2-Deoxy-D-ribose 1-phosphate + Thymine  (cytosol)
   Genes: WP_067220069.1

16. Hypoxanthine phosphoribosyltransferase (Hypoxanthine), EC 2.4.2.8
   Hypoxanthine + 5-Phospho-alpha-D-ribose 1-diphosphate -> IMP + Diphosphate  (cytosol)
   Genes: WP_067216749.1 or WP_067224280.1

17. Purine-nucleoside phosphorylase (Inosine), EC 2.4.2.15
   Inosine + Phosphate <-> Hypoxanthine + Alpha-D-Ribose 1-phosphate  (cytosol)
   Genes: WP_067220064.1

18. Purine-nucleoside phosphorylase (Guanosine), EC 2.4.2.15
   Guanosine + Phosphate <-> Guanine + Alpha-D-Ribose 1-phosphate  (cytosol)
   Genes: WP_067220064.1

19. Guanine phosphoribosyltransferase, EC 2.4.2.8
   Guanine + 5-Phospho-alpha-D-ribose 1-diphosphate -> GMP + Diphosphate  (cytosol)
   Genes: WP_067216749.1 or WP_067224280.1

20. Guanylate kinase (GMP:ATP), EC 2.7.4.8
   ATP + GMP <-> ADP + GDP  (cytosol)
   Genes: WP_067215788.1

21. 5'-nucleotidase (GMP), EC 3.1.3.5
   GMP + H2O -> Guanosine + Phosphate  (cytosol)
   Genes: WP_067221400.1

22. Uracil phosphoribosyltransferase, EC 2.4.2.9
   5-Phospho-alpha-D-ribose 1-diphosphate + Uracil -> Diphosphate + UMP  (cytosol)
   Genes: WP_067220079.1

23. 5'-nucleotidase (UMP), EC 3.1.3.5
   H2O + UMP -> Phosphate + Uridine  (cytosol)
   Genes: WP_067215764.1 or WP_067221400.1 or WP_083202480.1

24. Uridine kinase  ATPUridine, EC 2.7.1.48
   ATP + Uridine -> ADP + H+ + UMP  (cytosol)

25. UMP kinase, EC 2.7.4.4
   ATP + UMP <-> ADP + UDP  (cytosol)
   Genes: WP_067215266.1 or WP_067223492.1

26. Xanthine dehydrogenase, EC 1.17.1.4
   H2O + NAD+ + Xanthine -> H+ + NADH + Urate  (cytosol)
   Genes: WP_067222081.1 or WP_067223437.1 or WP_067223439.1 or WP_067224564.1 or (WP_067214960.1 and WP_067214962.1)

27. Xanthine phosphoribosyltransferase, EC 2.4.2.8
   5-Phospho-alpha-D-ribose 1-diphosphate + Xanthine -> Diphosphate + Xanthosine 5'-phosphate  (cytosol)
   Genes: WP_067216749.1 or WP_067224280.1

28. 5'-nucleotidase (XMP), EC 3.1.3.5
   H2O + Xanthosine 5'-phosphate -> Phosphate + Xanthosine  (cytosol)
   Genes: WP_067221400.1

29. ATP amine hydrolysis (spontaneous), EC 3.5.4.18
   ATP + H+ + H2O -> ITP + Ammonium  (cytosol)
   Genes: none (spontaneous)

30. Adentylate kinase (ITP)
   AMP + ITP <-> ADP + IDP  (cytosol)
   Genes: WP_067216472.1

31. Nucleoside triphosphate pyrophosphorylase (itp), EC 3.6.1.8
   H2O + ITP -> H+ + IMP + Diphosphate  (cytosol)
   Genes: WP_067224679.1

32. Cytosine deaminase, EC 3.5.4.1
   Cytosine + H+ + H2O -> Ammonium + Uracil  (cytosol)
   Genes: WP_067218497.1 or WP_067220607.1 or WP_067224667.1

33. Cytidylate kinase (CMP), EC 2.7.4.25
   ATP + CMP <-> ADP + CDP  (cytosol)
   Genes: WP_067223492.1

34. Nucleoside-diphosphate kinase (ATP:CDP), EC 2.7.4.6
   ATP + CDP <-> ADP + CTP  (cytosol)
   Genes: WP_067215500.1 or WP_067216472.1

35. Nucleoside triphosphate pyrophosphorylase (ctp), EC 3.6.1.8
   CTP + H2O -> CMP + H+ + Diphosphate  (cytosol)
   Genes: WP_067218008.1 or WP_067224101.1

36. Ribonucleoside-triphosphate reductase (CTP) (flavodoxin)
   CTP + Flavodoxin (reduced) - obsolete -> DCTP + H2O + Flavodoxin (oxidized) - obsolete  (cytosol)

37. Nucleoside-diphosphate kinase (ATP:dCDP), EC 2.7.4.6
   ATP + DCDP <-> ADP + DCTP  (cytosol)
   Genes: WP_067215500.1 or WP_067216472.1

38. Nucleoside triphosphate pyrophosphorylase (dctp), EC 3.6.1.65
   DCTP + H2O -> DCMP + H+ + Diphosphate  (cytosol)
   Genes: WP_067218008.1 or WP_067224101.1

39. Cytidylate kinase (dCMP), EC 2.7.4.25
   ATP + DCMP <-> ADP + DCDP  (cytosol)
   Genes: WP_067223492.1

40. 5'-nucleotidase (dCMP), EC 3.1.3.89
   DCMP + H2O -> Deoxycytidine + Phosphate  (cytosol)
   Genes: WP_067221400.1

41. Ribonucleoside-diphosphate reductase (CDP), EC 1.17.4.1
   CDP + Reduced thioredoxin -> DCDP + H2O + Oxidized thioredoxin  (cytosol)
   Genes: WP_067215411.1 or WP_067223472.1

42. Diguanylate cyclase
   2 GTP -> 2 Diphosphate + Cyclic diguanosine monophosphate  (cytosol)
   Genes: WP_067216016.1 or WP_067216916.1 or WP_067219236.1 or WP_067220450.1 or WP_067223261.1 or WP_067223463.1 or WP_083205978.1 or WP_083206047.1 or WP_083206432.1 or WP_083206498.1

43. GTP amine hydrolysis (spontaneous)
   GTP + H+ + H2O -> Ammonium + XTP  (cytosol)
   Genes: none (spontaneous)

44. Nucleoside triphosphate pyrophosphorylase (xtp), EC 3.6.1.66
   H2O + XTP -> H+ + Diphosphate + Xanthosine 5'-phosphate  (cytosol)
   Genes: WP_067224679.1

45. Guanylate cyclase, EC 4.6.1.2
   GTP -> 3',5'-Cyclic GMP + Diphosphate  (cytosol)
   Genes: WP_067217069.1 or WP_067219906.1

46. 3',5'-cyclic-nucleotide phosphodiesterase, EC 3.1.4.35
   3',5'-Cyclic GMP + H2O -> GMP + H+  (cytosol)
   Genes: WP_067215632.1 or WP_067220569.1

47. Linear diguanylate phosphodiesterase
   H2O + 5-Phosphoguanylyl(3->5)guanosine -> 2 GMP + H+  (cytosol)

48. Nucleoside-diphosphate kinase (ATP:GDP), EC 2.7.4.6
   ATP + GDP <-> ADP + GTP  (cytosol)
   Genes: WP_067215500.1 or WP_067216472.1

49. Nucleoside-diphosphate kinase (ATP:UDP), EC 2.7.4.6
   ATP + UDP <-> ADP + UTP  (cytosol)
   Genes: WP_067215500.1 or WP_067216472.1

50. Nucleoside triphosphate pyrophosphorylase (utp), EC 3.6.1.8
   H2O + UTP -> H+ + Diphosphate + UMP  (cytosol)
   Genes: WP_067218008.1

51. Nicotinate-nucleotide adenylyltransferase, EC 2.7.7.18
   ATP + H+ + Nicotinate D-ribonucleotide <-> Deamino-NAD+ + Diphosphate  (cytosol)
   Genes: WP_067223592.1

52. 5'-nucleotidase (CMP), EC 3.1.3.91
   CMP + H2O -> Cytidine + Phosphate  (cytosol)
   Genes: WP_067221400.1 or WP_083202480.1

53. Cytidine deaminase, EC 3.5.4.5
   Cytidine + H+ + H2O -> Ammonium + Uridine  (cytosol)
   Genes: WP_067220061.1

54. 5'-nucleotidase (AMP), EC 3.1.3.5
   AMP + H2O -> Adenosine + Phosphate  (cytosol)
   Genes: WP_067221400.1

55. Adenosine deaminase, EC 3.5.4.4
   Adenosine + H+ + H2O -> Inosine + Ammonium  (cytosol)
   Genes: WP_067220077.1

56. Adenosine kinase, EC 2.7.1.74
   Adenosine + ATP -> ADP + AMP + H+  (cytosol)
   Genes: WP_067216472.1 or WP_067223273.1

57. Nucleoside triphosphate pyrophosphorylase (gtp), EC 3.6.1.8
   GTP + H2O -> GMP + H+ + Diphosphate  (cytosol)
   Genes: WP_067218008.1 or WP_067224101.1

58. Nucleoside triphosphate pyrophosphorylase (atp), EC 3.6.1.8
   ATP + H2O -> AMP + H+ + Diphosphate  (cytosol)
   Genes: WP_067218008.1

59. Ribonucleoside-diphosphate reductase (ADP), EC 1.17.4.1
   ADP + Reduced thioredoxin -> DADP + H2O + Oxidized thioredoxin  (cytosol)
   Genes: WP_067215411.1 or WP_067223472.1

60. Deoxyadenylate kinase, EC 2.7.4.3
   ATP + DAMP <-> ADP + DADP  (cytosol)
   Genes: WP_067216472.1 or WP_067217803.1

61. Nucleoside-diphosphate kinase (ATP:dADP), EC 2.7.4.6
   ATP + DADP <-> ADP + DATP  (cytosol)
   Genes: WP_067215500.1 or WP_067216472.1

62. Nucleoside triphosphate pyrophosphorylase (datp), EC 3.6.1.19
   DATP + H2O -> DAMP + H+ + Diphosphate  (cytosol)
   Genes: WP_067218008.1

63. 5'-nucleotidase (dAMP), EC 3.1.3.89
   DAMP + H2O -> Deoxyadenosine + Phosphate  (cytosol)
   Genes: WP_067221400.1

64. Deoxyadenosine deaminase, EC 3.5.4.4
   Deoxyadenosine + H+ + H2O -> Deoxyinosine + Ammonium  (cytosol)
   Genes: WP_067220077.1

65. Ribonucleoside-diphosphate reductase (GDP), EC 1.17.4.1
   GDP + Reduced thioredoxin -> DGDP + H2O + Oxidized thioredoxin  (cytosol)
   Genes: WP_067215411.1 or WP_067223472.1

66. Deoxyguanylate kinase (dGMP:ATP), EC 2.7.4.8
   ATP + DGMP <-> ADP + DGDP  (cytosol)
   Genes: WP_067215788.1

67. Nucleoside-diphosphate kinase (ATP:dGDP), EC 2.7.4.6
   ATP + DGDP <-> ADP + DGTP  (cytosol)
   Genes: WP_067215500.1 or WP_067216472.1

68. Nucleoside triphosphate pyrophosphorylase (dgtp), EC 3.6.1.19
   DGTP + H2O -> DGMP + H+ + Diphosphate  (cytosol)
   Genes: WP_067218008.1 or WP_067224101.1

69. 5'-nucleotidase (dGMP), EC 3.1.3.89
   DGMP + H2O -> Deoxyguanosine + Phosphate  (cytosol)
   Genes: WP_067221400.1

70. Nucleoside triphosphate tripolyhydrolase, EC 3.1.5.1
   DGTP + H2O -> Deoxyguanosine + Inorganic triphosphate  (cytosol)
   Genes: WP_067215375.1

71. Ribonucleoside-diphosphate reductase (UDP), EC 1.17.4.1
   Reduced thioredoxin + UDP -> DUDP + H2O + Oxidized thioredoxin  (cytosol)
   Genes: WP_067215411.1 or WP_067223472.1

72. Nucleoside-diphosphate kinase (ATP:dUDP), EC 2.7.4.6
   ATP + DUDP <-> ADP + DUTP  (cytosol)
   Genes: WP_067215500.1 or WP_067216472.1

73. DUTP diphosphatase, EC 3.6.1.23
   DUTP + H2O -> DUMP + H+ + Diphosphate  (cytosol)
   Genes: WP_067224698.1

74. 5'-nucleotidase (dUMP), EC 3.1.3.89
   DUMP + H2O -> Deoxyuridine + Phosphate  (cytosol)
   Genes: WP_067215764.1 or WP_067221400.1

75. Thymidylate synthase, EC 2.1.1.45
   DUMP + 5,10-Methylenetetrahydrofolate -> 7,8-Dihydrofolate + DTMP  (cytosol)
   Genes: WP_067217259.1 or WP_083206239.1

76. DTMP kinase, EC 2.7.4.9
   ATP + DTMP <-> ADP + DTDP  (cytosol)
   Genes: WP_067217996.1

77. Nucleoside-diphosphate kinase (ATP:dTDP), EC 2.7.4.6
   ATP + DTDP <-> ADP + DTTP  (cytosol)
   Genes: WP_067215500.1 or WP_067216472.1

78. Nucleoside triphosphate pyrophosphorylase (dttp), EC 3.6.1.19
   DTTP + H2O -> DTMP + H+ + Diphosphate  (cytosol)
   Genes: WP_067218008.1

79. 5'-nucleotidase (dTMP), EC 3.1.3.89
   DTMP + H2O -> Phosphate + Thymidine  (cytosol)
   Genes: WP_067215764.1 or WP_067221400.1

80. Uridylate kinase (dUMP), EC 2.7.4.9
   ATP + DUMP <-> ADP + DUDP  (cytosol)
   Genes: WP_067215266.1